Organism: Fodinibius salinus. Proteins placed by automatic annotation (unreviewed entries).

Member: D-alanine--D-alanine ligase (EC 6.3.2.4). Genes: ddl (LX73_1029, A0A5D3YMH6)
  2 D-alanine + ATP = D-alanyl-D-alanine + ADP + phosphate + H(+) [RHEA:11224]
Member: UDP-N-acetylmuramate dehydrogenase (EC 1.3.1.98). Genes: murB (LX73_0263, A0A5D3YPK2)
  UDP-N-acetyl-alpha-D-muramate + NADP(+) = UDP-N-acetyl-3-O-(1-carboxyvinyl)-alpha-D-glucosamine + NADPH + H(+) [RHEA:12248]
Member: glutamate racemase (EC 5.1.1.3). Genes: murI (LX73_2525, A0A5D3YHH3)
  L-glutamate = D-glutamate [RHEA:12813]
Member: UDP-N-acetylglucosamine 1-carboxyvinyltransferase (EC 2.5.1.7). Genes: murA (LX73_0130, A0A5D3YQK6)
  phosphoenolpyruvate + UDP-N-acetyl-alpha-D-glucosamine = UDP-N-acetyl-3-O-(1-carboxyvinyl)-alpha-D-glucosamine + phosphate [RHEA:18681]
Member: UDP-N-acetylmuramate--L-alanine ligase (EC 6.3.2.8). Genes: murC (LX73_2469, A0A5D3YG64)
  UDP-N-acetyl-alpha-D-muramate + L-alanine + ATP = UDP-N-acetyl-alpha-D-muramoyl-L-alanine + ADP + phosphate + H(+) [RHEA:23372]
Member: UDP-N-acetylmuramoyl-L-alanyl-D-glutamate--2,6-diaminopimelate ligase (EC 6.3.2.13). Genes: murE (LX73_2464, A0A5D3YGJ4)
  UDP-N-acetyl-alpha-D-muramoyl-L-alanyl-D-glutamate + meso-2,6-diaminopimelate + ATP = UDP-N-acetyl-alpha-D-muramoyl-L-alanyl-gamma-D-glutamyl-meso-2,6-diaminopimelate + ADP + phosphate + H(+) [RHEA:23676]
Member: peptidoglycan glycosyltransferase (EC 2.4.99.28). Genes: mtgA (LX73_1162, A0A5D3YIX6)
  [GlcNAc-(1->4)-Mur2Ac(oyl-L-Ala-gamma-D-Glu-L-Lys-D-Ala-D-Ala)](n)-di-trans,octa-cis-undecaprenyl diphosphate + beta-D-GlcNAc-(1->4)-Mur2Ac(oyl-L-Ala-gamma-D-Glu-L-Lys-D-Ala-D-Ala)-di-trans,octa-cis-undecaprenyl diphosphate = [GlcNAc-(1->4)-Mur2Ac(oyl-L-Ala-gamma-D-Glu-L-Lys-D-Ala-D-Ala)](n+1)-di-trans,octa-cis-undecaprenyl diphosphate + di-trans,octa-cis-undecaprenyl diphosphate + H(+) [RHEA:23708]
Member: phospho-N-acetylmuramoyl-pentapeptide-transferase (EC 2.7.8.13). Genes: mraY (LX73_2465, A0A5D3YKG1)
  UDP-N-acetyl-alpha-D-muramoyl-L-alanyl-gamma-D-glutamyl-meso-2,6-diaminopimeloyl-D-alanyl-D-alanine + di-trans,octa-cis-undecaprenyl phosphate = di-trans,octa-cis-undecaprenyl diphospho-N-acetyl-alpha-D-muramoyl-L-alanyl-D-glutamyl-meso-2,6-diaminopimeloyl-D-alanyl-D-alanine + UMP [RHEA:28386]
Member: undecaprenyldiphospho-muramoylpentapeptide beta-N-acetylglucosaminyltransferase (EC 2.4.1.227). Genes: murG (LX73_2468, A0A5D3YIT0)
  di-trans,octa-cis-undecaprenyl diphospho-N-acetyl-alpha-D-muramoyl-L-alanyl-D-glutamyl-meso-2,6-diaminopimeloyl-D-alanyl-D-alanine + UDP-N-acetyl-alpha-D-glucosamine = di-trans,octa-cis-undecaprenyl diphospho-[N-acetyl-alpha-D-glucosaminyl-(1->4)]-N-acetyl-alpha-D-muramoyl-L-alanyl-D-glutamyl-meso-2,6-diaminopimeloyl-D-alanyl-D-alanine + UDP + H(+) [RHEA:31227]

Pathway: peptidoglycan biosynthesis (cell wall biogenesis) in Fodinibius salinus.
